Organism: Anaeromyxobacter diazotrophicus. Proteins placed by automatic annotation (unreviewed entries).

Sub-pathway: D-glyceraldehyde 3-phosphate and acetaldehyde from 2-deoxy-alpha-D-ribose 1-phosphate
Step 2 of 2: deoxyribose-phosphate aldolase (EC 4.1.2.4). Genes: deoC (AMYX_08130, A0A7I9VI34)
  2-deoxy-D-ribose 5-phosphate = D-glyceraldehyde 3-phosphate + acetaldehyde [RHEA:12821]

Pathway: 2-deoxy-D-ribose 1-phosphate degradation (carbohydrate degradation) in Anaeromyxobacter diazotrophicus.
